Pathway: Starch and sucrose metabolism - Paraphotobacterium marinum
KEGG pathway pmai00500
Organism: Paraphotobacterium marinum (Prokaryotes > Bacteria > other Gammaproteobacteria > Paraphotobacterium)
Genes are placed on KEGG's reference pathway by orthology. The organism may not use every step.
Class: Metabolism > Carbohydrate metabolism

## Reactions
D-Glucose 1-phosphate => UDP-glucose. UTP + D-Glucose 1-phosphate <=> Diphosphate + UDP-glucose (R00289, EC 2.7.7.9). Catalysed by UTP--glucose-1-phosphate uridylyltransferase: galU (CF386_00860).
D-Glucose 1-phosphate <=> D-Glucose 6-phosphate (R08639, EC 5.4.2.2). Catalysed by phosphoglucomutase: CF386_05730.
D-Glucose => D-Glucose 6-phosphate. ATP + D-Glucose <=> ADP + D-Glucose 6-phosphate (R00299, EC 2.7.1.2). Catalysed by glucokinase: CF386_06515.
D-Glucose 6-phosphate <=> D-Fructose 6-phosphate (R00771, EC 5.3.1.9). Catalysed by glucose-6-phosphate isomerase: CF386_04170.
alpha,alpha-Trehalose => alpha,alpha'-Trehalose 6-phosphate. alpha,alpha-Trehalose + Protein N(pi)-phospho-L-histidine <=> alpha,alpha'-Trehalose 6-phosphate + Protein histidine (R02780, EC 2.7.1.201). Catalysed by sugar PTS system EIIA component: CF386_05470.
Maltose => Maltose 6'-phosphate. Protein N(pi)-phospho-L-histidine + Maltose <=> Protein histidine + Maltose 6'-phosphate (R04111, EC 2.7.1.208). Catalysed by sugar PTS system EIIA component: CF386_05470.
D-Fructose => D-Fructose 6-phosphate. ATP + D-Fructose <=> ADP + D-Fructose 6-phosphate (R00760, EC 2.7.1.4). Catalysed by fructokinase: CF386_11155.
